One subsystem of Gut microbiome atlas model msp_1065, a genome-scale metabolic model of unclassified Veillonellaceae (metagenomic species pangenome msp_1065): 3 reactions.
The model file names no subsystems; reactions are grouped by the subsystem or pathway that their identifiers have in BiGG, VMH, KEGG or MetaCyc, so a group may be only a fragment of its pathway.

1. L-Alanine racemase, EC 5.1.1.1
   L-Alanine ⇌ D-Alanine  (cytosol)

2. D-Alanine:2-oxoglutarate aminotransferase, EC 2.6.1.21
   2-Oxoglutarate + D-Alanine ⇌ Pyruvate + D-Glutamate  (cytosol)

3. D-AlanineD-Alanine ligase (ADP-forming), EC 6.3.2.4
   ATP + 2 D-Alanine → ADP + Phosphate + H+ + Ala-Ala  (cytosol)

Subsystem: D-Alanine metabolism